Organism: Ciona intestinalis. Proteins placed by automatic annotation (unreviewed entries).

Member: tetrahydrofolate synthase (EC 6.3.2.17). Genes: ENSCING00000002123.3 (F6WRV9), ENSCING00000004096.3 (F6YHL8)
  (6S)-5,6,7,8-tetrahydrofolyl-(gamma-L-Glu)(n) + L-glutamate + ATP = (6S)-5,6,7,8-tetrahydrofolyl-(gamma-L-Glu)(n+1) + ADP + phosphate + H(+) [RHEA:10580]

Pathway: tetrahydrofolylpolyglutamate biosynthesis (cofactor biosynthesis) in Ciona intestinalis.
